Pyrimidine biosynthesis in Cognaticolwellia beringensis NB097-1

Genome GCF_002076895.1 (Gammaproteobacteria); 10 of 10 orthologous groups present.

- PyrB, Asparta (COG0540; Hte carbamoyltransferase, catalytic subunit): B5D82_RS06470 (WP_081154359.1, 335 aa)
- PyrC, Dihydroorotase (COG0418; EC 3.5.2.3): B5D82_RS17985 (WP_081153605.1, 342 aa)
- AllB, Dihydroorotase (COG0044; EC 3.5.2.3): B5D82_RS11600 (WP_081154465.1, 389 aa)
- PyrD, Dihydroorotate dehydrogenase (COG0167; EC 1.3.5.2): B5D82_RS18375 (WP_081153750.1, 337 aa)
- PyrE, Orotate phosphoribosyltransferase (COG0461; EC 2.4.2.10): B5D82_RS07515 (WP_081150429.1, 213 aa)
- PyrF, Orotidine-5'-phosphate decarboxylase (COG0284; EC 4.1.1.23): B5D82_RS16880 (WP_081153177.1, 231 aa)
- Adk, Adenylate kinase (COG0563; EC 2.7.4.3): B5D82_RS15450 (WP_081152780.1, 170 aa), B5D82_RS16000 (WP_081152926.1, 214 aa)
- PyrH, Uridylate kinase (COG0528; EC 2.7.4.22): B5D82_RS16300 (WP_081153013.1, 246 aa)
- Ndk, Nucleoside diphosphate kinase (COG0105; EC 2.7.4.6): B5D82_RS11840 (WP_081151768.1, 143 aa)
- PyrG, CTP synthase (UTP-ammonia lyase) (COG0504; EC 6.3.4.2): B5D82_RS02980 (WP_081149135.1, 545 aa)
